phosphatidylcholine biosynthesis IV

Organism: Zea mays M37W
Source: MaizeGDB_E2P2_M37W E2P2 pathway table (computationally predicted pathway/genome database)

Steps:
1. S-adenosyl-L-methionine + O-phosphoethanolamine => H+ + S-adenosyl-L-homocysteine + N-methylethanolamine phosphate (EC 2.1.1.103; 2.1.1.103-RXN)
   enzyme: phosphoethanolamine N-methyltransferase, encoded by Zm00032ab047760, Zm00032ab151970, Zm00032ab160330, Zm00032ab229240, Zm00032ab307580, Zm00032ab356720, Zm00032ab361740, Zm00032ab370710, Zm00032ab377010, Zm00032ab383710
2. S-adenosyl-L-methionine + N-methylethanolamine phosphate => H+ + N-dimethylethanolamine phosphate + S-adenosyl-L-homocysteine (EC 2.1.1.103; RXN-5642)
   no enzyme is linked to this step in the database
3. H+ + N-dimethylethanolamine phosphate + CTP => CDP-N-dimethylethanolamine + diphosphate (EC 2.7.7; RXN4FS-3)
   no enzyme is linked to this step in the database
4. CDP-N-dimethylethanolamine + a 1,2-diacyl-sn-glycerol => a phosphatidyl-N-dimethylethanolamine + CMP + H+ (EC 2.7.8; RXN4FS-4)
   no enzyme is linked to this step in the database
5. S-adenosyl-L-methionine + a phosphatidyl-N-dimethylethanolamine => a phosphatidylcholine + S-adenosyl-L-homocysteine + H+ (EC 2.1.1.71; RXN4FS-2)
   enzyme: phosphatidyl-N-methylethanolamine N-methyltransferase, encoded by Zm00032ab190660

Genes (11): Zm00032ab047760, Zm00032ab151970, Zm00032ab160330, Zm00032ab229240, Zm00032ab307580, Zm00032ab356720, Zm00032ab361740, Zm00032ab370710, Zm00032ab377010, Zm00032ab383710, Zm00032ab190660

Identifier: PWY4FS-4
Pathway class: Phosphatidylcholine Biosynthesis
Evidence in the reference record: experimental
References: PMID 7998981, 16666464, 16666397

Summary (from the reference record of this pathway):
Phosphatidylcholine is one of the major constituents of membrane phospholipids (see superpathway of phospholipid biosynthesis II (plants)). The phosphatidylcholine biosynthetic pathways vary among different organisms. There are at least four alternative routes have been reported in plants. Two additional routes were reported in animals[PMID 438165] and bacteria[PMID 10858449]. 1) The Kennedy pathway (phosphatidylcholine biosynthesis I) depends on choline kinase and on the availability of choline. 2) The second pathway (phosphatidylcholine biosynthesis II) depends on three consecutive N-methylation steps that are carried out on phospho-bases, phosphoethanolamine, phospho-N-methylethanolamine, and phospho-N-dimethylethanolamine. 3) The third pathway (phosphatidylcholine biosynthesis IV) depends on an initial N-methylation with phospho-base phosphoethanolamine, and followed by two downstream N-methylations on phosphatidyl-bases, phosphatidyl-N-methylethanolamine and phosphatidyl-N-dimethylethanolamine. In plants, phosphatidyl-N-methylethanolamine is believed to be derived from CDP-methylethanolamine, whereas in animals, it is a direct methylation product from phosphatidylethanolamine[PMID 438165]. 4) The forth pathway (depicted here) depends on two N-methylations with phospho-base phosphoethanolamine and phospho-N-methylethanolamine, followed by a downstream N-methylation on phosphatidyl-base phosphatidyl-N-dimethylethanolamine. Radio tracer experiments with crude cell extracts suggested such a pathway in carrot[PMID 16666464] and in olive[PMID 7998981].
